Multi-process regulation > Programmed Cell Death (PCD) system > vacuole-mediated cell death > cysteine proteinase (VPE)
Cenchrus purpureus, MapMan bin assignment (PLAZA 5.0)

Identifier: 27.2.4.1
Parent bin: Multi-process regulation > Programmed Cell Death (PCD) system > vacuole-mediated cell death

Genes assigned to this bin (9):
- GWHGAORA043676
- GWHGAORA039066
- GWHGAORA022053
- GWHGAORA022059
- GWHGAORA062469
- GWHGAORA032658
- GWHGAORA060008
- GWHGAORA024647
- GWHGAORA004099
